A KEGG organism pathway
Organism: Nestor notabilis (Kea) (Eukaryotes > Animals > Birds > Psittaciformes)
Derived from the reference map by orthology, which does not show that the pathway is active here.

[Genes]
SMARCA5 (104411651): SWI/SNF-related matrix-associated actin-dependent regulator of chromatin subfamily A member 5 [K11654; EC 5.6.2.-]
BAZ1A (104413640): bromodomain adjacent to zinc finger domain protein 1A [K11655]
BAZ1B (104413823): LOW QUALITY PROTEIN: tyrosine-protein kinase BAZ1B [K11658]
BAZ2B (104403860): bromodomain adjacent to zinc finger domain protein 2B [K26167]
CHRAC1 (104409494): chromatin accessibility complex protein 1 [K11656]
POLE3 (104411959): DNA polymerase epsilon subunit 3 [K02326; EC 2.7.7.7]
RSF1 (104407065): remodeling and spacing factor 1 [K11657]
SMARCA1 (104405381): probable global transcription activator SNF2L1 [K11727; EC 5.6.2.-]
BPTF (104399719): nucleosome-remodeling factor subunit BPTF [K11728]
RBBP4 (104407681): histone-binding protein RBBP4 [K10752]
RBBP7 (104401777): histone-binding protein RBBP7 [K11659]
BACC1 (104408056): chromatin complexes subunit BAP18 [K23406]
104413074: LOW QUALITY PROTEIN: chromodomain-helicase-DNA-binding protein 4-like [K11643; EC 5.6.2.-]
104400254: histone deacetylase 1 [K06067; EC 3.5.1.98]
104405223: histone deacetylase 2 [K06067; EC 3.5.1.98]
MBD3 (104407860): methyl-CpG-binding domain protein 3 [K11591]
MTA1 (104404894): metastasis-associated protein MTA1 [K11660]
104409472: metastasis-associated protein MTA3-like [K11660]
GATAD2A (104405336): transcriptional repressor p66-alpha [K23194]
GATAD2B (104410456): transcriptional repressor p66-beta [K23194]
PHF6 (104408035): PHD finger protein 6 isoform X1 [K23310]
CDK2AP1 (104402996): cyclin-dependent kinase 2-associated protein 1 [K26454]
104399659: probable global transcription activator SNF2L2 [K11647; EC 5.6.2.-]
SMARCB1 (104400663): SWI/SNF-related matrix-associated actin-dependent regulator of chromatin subfamily B member 1 [K11648]
104409065: SWI/SNF complex subunit SMARCC1 [K11649]
SMARCD3 (104407669): SWI/SNF-related matrix-associated actin-dependent regulator of chromatin subfamily D member 3 [K11650]
SMARCD1 (104408570): SWI/SNF-related matrix-associated actin-dependent regulator of chromatin subfamily D member 1 [K11650]
SMARCD2 (104412219): SWI/SNF-related matrix-associated actin-dependent regulator of chromatin subfamily D member 2 [K11650]
SMARCE1 (104413582): SWI/SNF-related matrix-associated actin-dependent regulator of chromatin subfamily E member 1 isoform X1 [K11651]
104401036: actin, cytoplasmic 1 isoform X1 [K05692]
104405778: actin, cytoplasmic type 5-like isoform X1 [K05692]
ACTL6A (104400562): actin-like protein 6A [K11340]
BCL7B (104405660): B-cell CLL/lymphoma 7 protein family member B [K25605]
BCL7A (104411034): B-cell CLL/lymphoma 7 protein family member A [K25605]
SS18 (104401726): protein SSXT [K15623]
SS18L1 (104404235): calcium-responsive transactivator [K15623]
104411935: LOW QUALITY PROTEIN: AT-rich interactive domain-containing protein 1A-like [K11653]
ARID1B (104413621): AT-rich interactive domain-containing protein 1B [K11653]
104400867: zinc finger protein DPF3-like [K22198]
ARID2 (104407509): LOW QUALITY PROTEIN: AT-rich interactive domain-containing protein 2 [K11765]
PBRM1 (104413323): protein polybromo-1 [K11757]
BRD7 (104406203): LOW QUALITY PROTEIN: bromodomain-containing protein 7 [K11723]
PHF10 (104400256): PHD finger protein 10 [K22197]
104406775: bromodomain-containing protein 9-like [K22184]
BICRAL (104409974): GLTSCR1-like protein [K25613]
104413143: LOW QUALITY PROTEIN: DNA helicase INO80-like [K11665; EC 5.6.2.-]
INO80C (104406379): LOW QUALITY PROTEIN: INO80 complex subunit C [K11667]
INO80D (104411182): INO80 complex subunit D [K11668]
NFRKB (104401972): nuclear factor related to kappa-B-binding protein [K11671]
UCHL5 (104409182): ubiquitin carboxyl-terminal hydrolase isozyme L5 [K05610; EC 3.4.19.12]
RUVBL1 (104399951): ruvB-like 1 [K04499; EC 5.6.2.4]
ACTR5 (104406721): actin-related protein 5 [K11672]
ACTR8 (104399608): actin-related protein 8 [K11673]
DMAP1 (104400076): DNA methyltransferase 1-associated protein 1 [K11324]
YEATS4 (104409127): YEATS domain-containing protein 4 [K11341]
104401075: histone H2A.Z [K11251]
104401291: LOW QUALITY PROTEIN: histone H2A.J-like [K11251]
104405966: LOW QUALITY PROTEIN: core histone macro-H2A.2 [K11251]
104408773: core histone macro-H2A.1 isoform X1 [K11251]
104413151: histone H2A-beta, sperm-like [K11251]
104413152: histone H2A.2-like [K11251]
ACTR6 (104412391): actin-related protein 6 [K11662]
EP400 (104410281): E1A-binding protein p400 [K11320; EC 5.6.2.-]
TRRAP (104403189): transformation/transcription domain-associated protein [K08874]
MORF4L1 (104408922): LOW QUALITY PROTEIN: mortality factor 4-like protein 1 [K11339]
MRGBP (104405314): MRG/MORF4L-binding protein [K11343]
BRD8 (104404641): bromodomain-containing protein 8 [K11321]
ING3 (104400691): inhibitor of growth protein 3 [K11319]
EPC2 (104408231): enhancer of polycomb homolog 2 [K11322]
EPC1 (104409576): enhancer of polycomb homolog 1 isoform X1 [K11322]
MEAF6 (104398982): chromatin modification-related protein MEAF6 [K11344]

Name of this pathway: ATP-dependent chromatin remodeling - Nestor notabilis (Kea)
KEGG pathway nnt03082
Class: Genetic Information Processing > Chromosome
